L-cysteine biosynthesis in Darwinula stevensoni

Class: Amino-acid biosynthesis. Proteins placed by automatic annotation (unreviewed entries).

Sub-pathway: L-cysteine from L-homocysteine and L-serine
Step 1 of 2: cystathionine beta-synthase (EC 4.2.1.22). Genes: DSTB1V02_LOCUS11883 (A0A7R9FRD9)
  L-homocysteine + L-serine = L,L-cystathionine + H2O [RHEA:10112]

Not placed at a step:
Member: plant cystathionine gamma-synthase (EC 2.5.1.160); cystathionine gamma-synthase (EC 2.5.1.48). Genes: DSTB1V02_LOCUS9511 (A0A7R9A917)
  O-phospho-L-homoserine + L-cysteine = L,L-cystathionine + phosphate [RHEA:80891]
  O-succinyl-L-homoserine + L-cysteine = L,L-cystathionine + succinate + H(+) [RHEA:20397]
Other members. Genes: DSTB1V02_LOCUS2749 (A0A7R8X4Q6), DSTB1V02_LOCUS3945 (A0A7R8X6X2), DSTB1V02_LOCUS6887 (A0A7R8XGS9), DSTB1V02_LOCUS11374 (A0A7R9FQZ0), DSTB1V02_LOCUS12845 (A0A7R9FS78), DSTB1V02_LOCUS13385 (A0A7R9FSQ2), DSTB1V02_LOCUS14216 (A0A7R9FTY3)
